Organism: Streptomyces kaniharaensis. Proteins placed by automatic annotation (unreviewed entries).

Sub-pathway: L-tryptophan from chorismate
Step 1 of 5: anthranilate synthase (EC 4.1.3.27). Genes: trpE (F7Q99_05705, A0A6N7KK33)
  chorismate + L-glutamine = anthranilate + pyruvate + L-glutamate + H(+) [RHEA:21732]
Step 2 of 5: anthranilate phosphoribosyltransferase (EC 2.4.2.18). Genes: trpD (F7Q99_06250, A0A6N7KK51)
  N-(5-phospho-beta-D-ribosyl)anthranilate + diphosphate = 5-phospho-alpha-D-ribose 1-diphosphate + anthranilate [RHEA:11768]
Step 3 of 5: phosphoribosylanthranilate isomerase (EC 5.3.1.24); 1-(5-phosphoribosyl)-5-[(5-phosphoribosylamino)methylideneamino]imidazole-4-carboxamide isomerase (EC 5.3.1.16). Genes: priA (F7Q99_05745, A0A6N7KNW0)
  N-(5-phospho-beta-D-ribosyl)anthranilate = 1-(2-carboxyphenylamino)-1-deoxy-D-ribulose 5-phosphate [RHEA:21540]
  1-(5-phospho-beta-D-ribosyl)-5-[(5-phospho-beta-D-ribosylamino)methylideneamino]imidazole-4-carboxamide = 5-[(5-phospho-1-deoxy-D-ribulos-1-ylimino)methylamino]-1-(5-phospho-beta-D-ribosyl)imidazole-4-carboxamide [RHEA:15469]
Step 4 of 5: indole-3-glycerol-phosphate synthase (EC 4.1.1.48). Genes: trpC (F7Q99_05680, A0A6N7KJT5)
  1-(2-carboxyphenylamino)-1-deoxy-D-ribulose 5-phosphate + H(+) = (1S,2R)-1-C-(indol-3-yl)glycerol 3-phosphate + CO2 + H2O [RHEA:23476]
Step 4 of 5: indole-3-glycerol-phosphate synthase (EC 4.1.1.48); phosphoribosylanthranilate isomerase (EC 5.3.1.24). Genes: trpF (F7Q99_32185, A0A6N7L3I9)
  1-(2-carboxyphenylamino)-1-deoxy-D-ribulose 5-phosphate + H(+) = (1S,2R)-1-C-(indol-3-yl)glycerol 3-phosphate + CO2 + H2O [RHEA:23476]
  N-(5-phospho-beta-D-ribosyl)anthranilate = 1-(2-carboxyphenylamino)-1-deoxy-D-ribulose 5-phosphate [RHEA:21540]
Step 5 of 5: tryptophan synthase (EC 4.2.1.20). Genes: trpB (F7Q99_05670, A0A6N7KJV8), trpA (F7Q99_05665, A0A6N7KMJ2), trpA (F7Q99_32210, A0A6N7L1M6)
  (1S,2R)-1-C-(indol-3-yl)glycerol 3-phosphate + L-serine = D-glyceraldehyde 3-phosphate + L-tryptophan + H2O [RHEA:10532]

Pathway: L-tryptophan biosynthesis (amino-acid biosynthesis) in Streptomyces kaniharaensis.
